One subsystem of AGORA2 Photobacterium damselae subsp damselae CIP 102761, a genome-scale metabolic model of Photobacterium damselae subsp damselae CIP 102761, version 2.01: 5 reactions and 7 genes.
Reactions are grouped by the subsystem they have in other AGORA2 strains.

1. Sulfate adenyltransferase, EC 2.7.7.4
   ATP + GTP + H2O + sulfate -> 5-adenylyl sulfate(2-) + GDP + phosphate + Diphosphate  (cytoplasm)
   Genes: VDA_RS11485 and VDA_RS11490

2. sulfite reductase (NADPH2), EC 1.8.2.2
   3 H2O + Hydrogen sulfide + 3 NADP+ <-> 5 H+ + 3 NADPH + Sulfite  (cytoplasm)
   Genes: VDA_RS11530 and VDA_RS11535

3. Thiosulfate Sulfurtransferase, EC 2.8.1.1
   hydrogen cyanide + thiosulfate(2-) <-> H+ + Sulfite + thiocyanate  (cytoplasm)
   Genes: VDA_RS13515

4. AMP,sulfite:thioredoxin-disulfide oxidoreductase(adenosine-5-phosphosulfate-forming), EC 1.8.4.10
   H2O + Phosphoadenosine phosphosulfate + Reduced thioredoxin -> AMP + 2 H+ + phosphate + Sulfite + Oxidized thioredoxin  (cytoplasm)
   Genes: unknown gene and VDA_RS11525

5. Thioredoxin reductase (EC 1.8.1.9)
   H+ + NADPH + Oxidized thioredoxin <-> NADP+ + Reduced thioredoxin  (cytoplasm)
   Genes: VDA_RS03155

Genes: VDA_RS11525, VDA_RS11485, VDA_RS11490, VDA_RS11530, VDA_RS11535, VDA_RS13515, VDA_RS03155

Subsystem: Sulfur metabolism